One subsystem of EMBL GEMs Cohnella kolymensis VKM B 2846, a genome-scale metabolic model of Cohnella kolymensis VKM B 2846: 52 reactions and 19 genes.
The model file names no subsystems; reactions are grouped by the subsystem or pathway that their identifiers have in BiGG, VMH, KEGG or MetaCyc, so a group may be only a fragment of its pathway.

1. Acyl-CoA dehydrogenase (butanoyl-CoA), EC 1.3.99.3
   Butanoyl-CoA + FAD ⇌ Crotonoyl-CoA + FADH2  (cytosol)
   Genes: WP_041067550.1

2. 3-hydroxyacyl-CoA dehydratase (3-hydroxybutanoyl-CoA), EC 4.2.1.55
   (S)-3-Hydroxybutanoyl-CoA ⇌ Crotonoyl-CoA + H2O  (cytosol)
   Genes: WP_041067553.1

3. Acyl-CoA dehydrogenase (hexanoyl-CoA), EC 1.3.99.3
   FAD + Hexanoyl-CoA (n-C6:0CoA) ⇌ FADH2 + Trans-Hex-2-enoyl-CoA  (cytosol)
   Genes: WP_041067550.1

4. 3-hydroxyacyl-CoA dehydratase (3-hydroxyhexanoyl-CoA), EC 4.2.1.74
   (S)-3-Hydroxyhexanoyl-CoA ⇌ H2O + Trans-Hex-2-enoyl-CoA  (cytosol)
   Genes: WP_041058590.1 or WP_041067553.1

5. Acyl-CoA dehydrogenase (octanoyl-CoA), EC 1.3.99.3
   FAD + Octanoyl-CoA (n-C8:0CoA) ⇌ FADH2 + Trans-Oct-2-enoyl-CoA  (cytosol)
   Genes: WP_041067550.1

6. 3-hydroxyacyl-CoA dehydratase (3-hydroxyoctanoyl-CoA), EC 4.2.1.74
   (S)-3-Hydroxyoctanoyl-CoA ⇌ H2O + Trans-Oct-2-enoyl-CoA  (cytosol)
   Genes: WP_041058590.1 or WP_041067553.1

7. Acyl-CoA dehydrogenase (dodecanoyl-CoA), EC 1.3.99.3
   Dodecanoyl-CoA (n-C12:0CoA) + FAD → Trans-Dodec-2-enoyl-CoA + FADH2  (cytosol)
   Genes: WP_041067550.1

8. 3-hydroxyacyl-CoA dehydratase (3-hydroxydodecanoyl-CoA), EC 4.2.1.74
   (S)-3-Hydroxydodecanoyl-CoA ⇌ Trans-Dodec-2-enoyl-CoA + H2O  (cytosol)
   Genes: WP_041067553.1

9. Acyl-CoA dehydrogenase (tetradecanoyl-CoA), EC 1.3.99.3
   FAD + Tetradecanoyl-CoA (n-C14:0CoA) ⇌ FADH2 + Trans-Tetradec-2-enoyl-CoA  (cytosol)
   Genes: WP_041067550.1

10. 3-cis-2-trans-enoyl-CoA isomerase, EC 5.3.3.8
   Tetradecenoyl-CoA (n-C14:1CoA) ⇌ Trans-Tetradec-2-enoyl-CoA  (cytosol)
   Genes: WP_041059976.1 or WP_041067553.1

11. 3-hydroxyacyl-CoA dehydratase (3-hydroxytetradecanoyl-CoA), EC 4.2.1.74
   (S)-3-Hydroxytetradecanoyl-CoA ⇌ H2O + Trans-Tetradec-2-enoyl-CoA  (cytosol)
   Genes: WP_041058590.1 or WP_041067553.1

12. Acyl-CoA dehydrogenase (octadecanoyl-CoA)
   FAD + Stearoyl-CoA (n-C18:0CoA) ⇌ FADH2 + Trans-Octadec-2-enoyl-CoA  (cytosol)
   Genes: WP_041067550.1

13. 3-cis-2-trans-enoyl-CoA isomerase, EC 5.3.3.8
   Octadecenoyl-CoA (n-C18:1CoA) ⇌ Trans-Octadec-2-enoyl-CoA  (cytosol)
   Genes: WP_041059976.1 or WP_041067553.1

14. 3-hydroxyacyl-CoA dehydratase (3-hydroxyoctadecanoyl-CoA), EC 4.2.1.134
   (S)-3-Hydroxyoctadecanoyl-CoA ⇌ H2O + Trans-Octadec-2-enoyl-CoA  (cytosol)
   Genes: WP_041067553.1

15. 3-cis-2-trans-enoyl-CoA isomerase, EC 5.3.3.8
   Hexadecenoyl-CoA (n-C16:1CoA) ⇌ Trans-Hexadec-2-enoyl-CoA  (cytosol)
   Genes: WP_041059976.1 or WP_041067553.1

16. Acyl-CoA dehydrogenase (hexadecanoyl-CoA), EC 1.3.99.3
   FAD + Palmitoyl-CoA (n-C16:0CoA) ⇌ FADH2 + Trans-Hexadec-2-enoyl-CoA  (cytosol)
   Genes: WP_041067550.1

17. 3-hydroxyacyl-CoA dehydratase (3-hydroxyhexadecanoyl-CoA), EC 4.2.1.74
   (S)-3-Hydroxyhexadecanoyl-CoA ⇌ H2O + Trans-Hexadec-2-enoyl-CoA  (cytosol)
   Genes: WP_041058590.1 or WP_041067553.1

18. Acetyl-CoA C-acetyltransferase, EC 2.3.1.9
   2 Acetyl-CoA ⇌ Acetoacetyl-CoA + CoA  (cytosol)
   Genes: WP_041063887.1 or WP_041067547.1 or WP_041067847.1 or WP_052476120.1

19. 3-hydroxyacyl-CoA dehydrogenase (acetoacetyl-CoA), EC 1.1.1.35
   Acetoacetyl-CoA + H+ + NADH ⇌ (S)-3-Hydroxybutanoyl-CoA + NAD+  (cytosol)
   Genes: WP_041065923.1

20. 3-hydroxyacyl-CoA dehydrogenase (acetoacetyl-CoA), EC 1.1.1.35
   (S)-3-Hydroxybutanoyl-CoA + NAD+ → Acetoacetyl-CoA + H+ + NADH  (cytosol)
   Genes: WP_041059976.1

21. Acetyl-CoA C-acyltransferase (butanoyl-CoA) (r), EC 2.3.1.9
   Acetyl-CoA + Butanoyl-CoA ⇌ 3-Oxohexanoyl-CoA + CoA  (cytosol)
   Genes: WP_041061543.1 or WP_041063887.1

22. 3-hydroxyacyl-CoA dehydrogenase (3-oxohexanoyl-CoA), EC 1.1.1.35
   3-Oxohexanoyl-CoA + H+ + NADH ⇌ (S)-3-Hydroxyhexanoyl-CoA + NAD+  (cytosol)
   Genes: WP_041061545.1 or WP_041065923.1

23. 3-hydroxyacyl-CoA dehydrogenase (3-oxohexanoyl-CoA), EC 1.1.1.35
   (S)-3-Hydroxyhexanoyl-CoA + NAD+ → 3-Oxohexanoyl-CoA + H+ + NADH  (cytosol)
   Genes: WP_041059976.1

24. Acetyl-CoA C-acyltransferase (hexanoyl-CoA) (r), EC 2.3.1.9
   Acetyl-CoA + Hexanoyl-CoA (n-C6:0CoA) ⇌ 3-Oxooctanoyl-CoA + CoA  (cytosol)
   Genes: WP_041061543.1 or WP_041063887.1

25. 3-hydroxyacyl-CoA dehydrogenase (3-oxooctanoyl-CoA), EC 1.1.1.35
   3-Oxooctanoyl-CoA + H+ + NADH ⇌ (S)-3-Hydroxyoctanoyl-CoA + NAD+  (cytosol)
   Genes: WP_041061545.1 or WP_041065923.1

26. 3-hydroxyacyl-CoA dehydrogenase (3-oxooctanoyl-CoA), EC 1.1.1.35
   (S)-3-Hydroxyoctanoyl-CoA + NAD+ → 3-Oxooctanoyl-CoA + H+ + NADH  (cytosol)
   Genes: WP_041059976.1

27. Acetyl-CoA C-acyltransferase (octanoyl-CoA) (r), EC 2.3.1.9
   Acetyl-CoA + Octanoyl-CoA (n-C8:0CoA) ⇌ 3-Oxodecanoyl-CoA + CoA  (cytosol)
   Genes: WP_041061543.1 or WP_041063887.1

28. 3-hydroxyacyl-CoA dehydrogenase (3-oxodecanoyl-CoA), EC 1.1.1.35
   3-Oxodecanoyl-CoA + H+ + NADH ⇌ (S)-3-Hydroxydecanoyl-CoA + NAD+  (cytosol)
   Genes: WP_041061545.1 or WP_041065923.1

29. 3-hydroxyacyl-CoA dehydratase (3-hydroxydecanoyl-CoA), EC 4.2.1.74
   (S)-3-Hydroxydecanoyl-CoA ⇌ Trans-Dec-2-enoyl-CoA + H2O  (cytosol)
   Genes: WP_041058590.1 or WP_041067553.1

30. Acyl-CoA dehydrogenase (decanoyl-CoA), EC 1.3.99.3
   Decanoyl-CoA (n-C10:0CoA) + FAD ⇌ Trans-Dec-2-enoyl-CoA + FADH2  (cytosol)
   Genes: WP_041067550.1

31. 3-hydroxyacyl-CoA dehydrogenase (3-oxodecanoyl-CoA), EC 1.1.1.35
   (S)-3-Hydroxydecanoyl-CoA + NAD+ → 3-Oxodecanoyl-CoA + H+ + NADH  (cytosol)
   Genes: WP_041059976.1

32. Acetyl-CoA C-acyltransferase (decanoyl-CoA) (r), EC 2.3.1.9
   3-Oxododecanoyl-CoA + CoA → Acetyl-CoA + Decanoyl-CoA (n-C10:0CoA)  (cytosol)
   Genes: WP_041063887.1

33. Acetyl-CoA C-acyltransferase (dodecanoyl-CoA) (r), EC 2.3.1.9
   Acetyl-CoA + Dodecanoyl-CoA (n-C12:0CoA) ⇌ 3-Oxotetradecanoyl-CoA + CoA  (cytosol)
   Genes: WP_041063887.1

34. 3-hydroxyacyl-CoA dehydrogenase (3-oxotetradecanoyl-CoA), EC 1.1.1.35
   3-Oxotetradecanoyl-CoA + H+ + NADH ⇌ (S)-3-Hydroxytetradecanoyl-CoA + NAD+  (cytosol)
   Genes: WP_041061545.1 or WP_041065923.1

35. 3-hydroxyacyl-CoA dehydrogenase (3-oxotetradecanoyl-CoA), EC 1.1.1.35
   (S)-3-Hydroxytetradecanoyl-CoA + NAD+ → 3-Oxotetradecanoyl-CoA + H+ + NADH  (cytosol)
   Genes: WP_041059976.1

36. Acetyl-CoA C-acyltransferase (tetradecanoyl-CoA) (r), EC 2.3.1.9
   Acetyl-CoA + Tetradecanoyl-CoA (n-C14:0CoA) ⇌ 3-Oxohexadecanoyl-CoA + CoA  (cytosol)
   Genes: WP_041061543.1 or WP_041063887.1

37. 3-hydroxyacyl-CoA dehydrogenase (3-oxohexadecanoyl-CoA), EC 1.1.1.35
   3-Oxohexadecanoyl-CoA + H+ + NADH ⇌ (S)-3-Hydroxyhexadecanoyl-CoA + NAD+  (cytosol)
   Genes: WP_041061545.1 or WP_041065923.1

38. 3-hydroxyacyl-CoA dehydrogenase (3-oxohexadecanoyl-CoA), EC 1.1.1.35
   (S)-3-Hydroxyhexadecanoyl-CoA + NAD+ → 3-Oxohexadecanoyl-CoA + H+ + NADH  (cytosol)
   Genes: WP_041059976.1

39. Acetyl-CoA acyltransferase (hexadecanoyl-CoA), (r)
   3-Oxooctadecanoyl-CoA + CoA ⇌ Acetyl-CoA + Palmitoyl-CoA (n-C16:0CoA)  (cytosol)
   Genes: WP_041063887.1

40. Acetyl-CoA carboxylase, EC 6.4.1.2
   Acetyl-CoA + ATP + Bicarbonate → ADP + H+ + Malonyl-CoA + Phosphate  (cytosol)

41. Malonyl-CoA-ACP transacylase, EC 2.3.1.86
   Acyl carrier protein + Malonyl-CoA ⇌ CoA + Malonyl-[acyl-carrier protein]  (cytosol)
   Genes: WP_041064581.1 and WP_041064584.1

42. Fatty acid biosynthesis (n-C12:0)
   Acetoacetyl-ACP + 14 H+ + 4 Malonyl-[acyl-carrier protein] + 10 NADPH → 4 Acyl carrier protein + 4 CO2 + Dodecanoyl-ACP (n-C12:0ACP) + 5 H2O + 10 NADP+  (cytosol)

43. Acetyl-CoA ACP transacylase, EC 2.3.1.86
   Acyl carrier protein + Acetyl-CoA ⇌ Acetyl-ACP + CoA  (cytosol)
   Genes: WP_041064578.1 or WP_041064586.1

44. Beta-ketoacyl-ACP synthase, EC 2.3.1.86
   Acetyl-ACP + H+ + Malonyl-[acyl-carrier protein] → Acyl carrier protein + Acetoacetyl-ACP + CO2  (cytosol)
   Genes: WP_041064578.1 or WP_041064586.1 or WP_041066356.1 or (WP_041064578.1 and WP_041064586.1)

45. Fatty acid biosynthesis (n-C14:1)
   Acetoacetyl-ACP + 16 H+ + 5 Malonyl-[acyl-carrier protein] + 11 NADPH → 5 Acyl carrier protein + 5 CO2 + 6 H2O + 11 NADP+ + Cis-tetradec-7-enoyl-[acyl-carrier protein] (n-C14:1)  (cytosol)

46. 3-hydroxy-myristoyl-ACP synthesis
   Dodecanoyl-ACP (n-C12:0ACP) + 2 H+ + Malonyl-[acyl-carrier protein] + NADPH → (R)-3-Hydroxytetradecanoyl-[acyl-carrier protein] + Acyl carrier protein + CO2 + NADP+  (cytosol)
   Genes: (WP_041063889.1 and WP_041064578.1 and WP_041064586.1) or (WP_041064578.1 and WP_041064582.1 and WP_041064586.1)

47. Beta-ketoacyl-ACP synthase (2), EC 2.3.1.180
   Acetyl-CoA + H+ + Malonyl-[acyl-carrier protein] → Acetoacetyl-ACP + CO2 + CoA  (cytosol)
   Genes: WP_041064578.1 or WP_041064586.1 or WP_082034253.1 or (WP_041064578.1 and WP_041064586.1)

48. Malonyl-ACP decarboxylase, EC 4.1.1.87
   H+ + Malonyl-[acyl-carrier protein] → Acetyl-ACP + CO2  (cytosol)
   Genes: WP_041064578.1 or WP_041064586.1

49. 3-hydroxyacyl-CoA dehydrogenase (3-oxododecanoyl-CoA), EC 1.1.1.35
   3-Oxododecanoyl-CoA + H+ + NADH ⇌ (S)-3-Hydroxydodecanoyl-CoA + NAD+  (cytosol)
   Genes: WP_041061545.1 or WP_041065923.1

50. 3-hydroxyacyl-CoA dehydrogenase (3-oxododecanoyl-CoA), EC 1.1.1.35
   (S)-3-Hydroxydodecanoyl-CoA + NAD+ → 3-Oxododecanoyl-CoA + H+ + NADH  (cytosol)
   Genes: WP_041059976.1

51. 3-hydroxyacyl-CoA dehydrogenase (3-oxooctadecanoyl-CoA), peroxisomal, EC 1.1.1.35
   3-Oxooctadecanoyl-CoA + H+ + NADH ⇌ (S)-3-Hydroxyoctadecanoyl-CoA + NAD+  (cytosol)
   Genes: WP_041065923.1

52. 3-hydroxyacyl-CoA dehydrogenase (3-oxooctadecanoyl-CoA), EC 1.1.1.35
   (S)-3-Hydroxyoctadecanoyl-CoA + NAD+ → 3-Oxooctadecanoyl-CoA + H+ + NADH  (cytosol)
   Genes: WP_041059976.1

Subsystem: Membrane Lipid Metabolism